Organism: Pseudonocardia benzenivorans CB1190. Proteins placed by automatic annotation (unreviewed entries).

Sub-pathway: IMP from hypoxanthine
Step 1 of 1: hypoxanthine phosphoribosyltransferase (EC 2.4.2.8). Genes: Psed_6129 (F4CLU9)
  IMP + diphosphate = hypoxanthine + 5-phospho-alpha-D-ribose 1-diphosphate [RHEA:17973]
  GMP + diphosphate = guanine + 5-phospho-alpha-D-ribose 1-diphosphate [RHEA:25424]

Pathway: IMP biosynthesis via salvage pathway (purine metabolism) in Pseudonocardia benzenivorans CB1190.
